Arginine biosynthesis in Desulfolutivibrio sulfoxidireducens DSM 107105

Genome GCF_013376475.1 (Thermodesulfobacteriota); 11 of 12 orthologous groups present.

- ArgA, N-acetylglutamate synthase (COG1246; EC 2.3.1.1): GD604_RS12760 (WP_176632954.1, 155 aa)
  L-glutamate + acetyl-CoA = N-acetyl-L-glutamate + CoA + H(+)
- ArgJ, Glutamate N-acetyltransferase (ornithine transacetylase) (COG1364; EC 2.3.1.1;EC 2.3.1.35): GD604_RS15360 (WP_176638034.1, 399 aa)
  L-glutamate + acetyl-CoA = N-acetyl-L-glutamate + CoA + H(+); N(2)-acetyl-L-ornithine + L-glutamate = N-acetyl-L-glutamate + L-ornithine
- ArgB, N-acetylglutamate kinase (COG0548; EC 2.7.2.8): GD604_RS15150 (WP_176632226.1, 303 aa)
  N-acetyl-L-glutamate + ATP = N-acetyl-L-glutamyl 5-phosphate + ADP
- ArgC, N-acetyl-gamma-glutamylphosphate reductase (COG0002; EC 1.2.1.38): GD604_RS03070 (WP_176636995.1, 350 aa)
  N-acetyl-L-glutamate 5-semialdehyde + phosphate + NADP(+) = N-acetyl-L-glutamyl 5-phosphate + NADPH + H(+)
- ArgD, Acetylornithine aminotransferase (COG4992; EC 2.6.1.11;EC 2.6.1.17): GD604_RS16140 (WP_176638101.1, 399 aa)
  N(2)-acetyl-L-ornithine + 2-oxoglutarate = N-acetyl-L-glutamate 5-semialdehyde + L-glutamate; N-succinyl-(2S,6S)-2,6-diaminopimelate + 2-oxoglutarate = (S)-2-succinylamino-6-oxoheptanedioate + L-glutamate
- ArgE, Acetylornithine deacetylase (COG0624; EC 3.5.1.16): GD604_RS04905 (WP_176630380.1, 408 aa)
  N(2)-acetyl-L-ornithine + H2O = L-ornithine + acetate
- CarA, Carbamoylphosphate synthase small subunit (COG0505; EC 6.3.5.5): GD604_RS12175 (WP_176631704.1, 375 aa)
  hydrogencarbonate + L-glutamine + 2 ATP + H2O = carbamoyl phosphate + L-glutamate + 2 ADP + phosphate + 2 H(+)
- CarB, Carbamoylphosphate synthase large subunit (COG0458; EC 6.3.5.5): GD604_RS10330 (WP_176637586.1, 1077 aa)
  hydrogencarbonate + L-glutamine + 2 ATP + H2O = carbamoyl phosphate + L-glutamate + 2 ADP + phosphate + 2 H(+)
- ArgF, Ornithine carbamoyltransferase (COG0078; EC 2.1.3.3): GD604_RS07245 (WP_176631439.1, 305 aa)
  carbamoyl phosphate + L-ornithine = L-citrulline + phosphate + H(+)
- ArgG, Argininosuccinate synthase (COG0137; EC 6.3.4.5): GD604_RS07250 (WP_176631438.1, 396 aa)
  L-citrulline + L-aspartate + ATP = 2-(N(omega)-L-arginino)succinate + AMP + diphosphate + H(+)
- ArgH, Argininosuccinate lyase (COG0165; EC 4.3.2.1): GD604_RS07255 (WP_176637388.1, 460 aa)
  2-(N(omega)-L-arginino)succinate = fumarate + L-arginine
Not found in this genome: ArgD (COG0160)
